Gluconeogenesis in Desulforamulus ruminis DSM 2154

Class: Carbohydrate biosynthesis. Proteins placed by automatic annotation (unreviewed entries).

Member: glucose-6-phosphate isomerase (EC 5.3.1.9). Genes: pgi (Desru_0728, F6DTZ3)
  alpha-D-glucose 6-phosphate = beta-D-fructose 6-phosphate [RHEA:11816]
Member: triose-phosphate isomerase (EC 5.3.1.1). Genes: tpiA (Desru_3597, F6DNA8)
  D-glyceraldehyde 3-phosphate = dihydroxyacetone phosphate [RHEA:18585]
Member: phosphoenolpyruvate carboxykinase (ATP) (EC 4.1.1.49). Genes: Desru_2004 (F6DVA7)
  oxaloacetate + ATP = phosphoenolpyruvate + ADP + CO2 [RHEA:18617]
Member: L-serine ammonia-lyase (EC 4.3.1.17). Genes: Desru_2831 (F6DSF5)
  L-serine = pyruvate + NH4(+) [RHEA:19169]
